Glycerol degradation via glycerol kinase pathway in Georgenia ruanii

Class: Polyol metabolism. Proteins placed by automatic annotation (unreviewed entries).

Sub-pathway: sn-glycerol 3-phosphate from glycerol
Step 1 of 1: glycerol kinase (EC 2.7.1.30). Genes: glpK (GB882_17150, A0A7J9V368)
  glycerol + ATP = sn-glycerol 3-phosphate + ADP + H(+) [RHEA:21644]
